One subsystem of EMBL GEMs Mycobacterium obuense DSM 44075, a genome-scale metabolic model of Mycobacterium obuense DSM 44075: 4 reactions and 4 genes.
The model file names no subsystems; reactions are grouped by the subsystem or pathway that their identifiers have in BiGG, VMH, KEGG or MetaCyc, so a group may be only a fragment of its pathway.

1. 2 Methylprop 2 enoyl CoA  2 Methylbut 2 enoyl CoA, EC 4.2.1.17
   H2O + Trans-2-Methylbut-2-enoyl-CoA <=> (S)-3-Hydroxy-2-methylbutyryl-CoA  (cytosol)
   Genes: WP_046361073.1 or WP_048424722.1

2. 3 hydroxyacyl CoA dehydrogenase  2 Methylacetoacetyl CoA, EC 1.1.1.35
   NAD+ + (S)-3-Hydroxy-2-methylbutyryl-CoA <=> H+ + NADH + 2-Methyl-3-acetoacetyl-CoA  (cytosol)

3. 2-Methylacetyl-CoA thiolase, EC 2.3.1.9
   CoA + 2-Methyl-3-acetoacetyl-CoA => Acetyl-CoA + Propanoyl-CoA  (cytosol)
   Genes: WP_046365771.1 or WP_082164380.1

4. 2-oxoisovalerate dehydrogenase (acylating; 3-methyl-2-oxopentanoate), EC 1.2.1.25
   (S)-3-Methyl-2-oxopentanoate + CoA + NAD+ => CO2 + NADH + 2-Methylbutanoyl-CoA  (cytosol)

Subsystem: Valine, leucine and isoleucine degradation